Pathway: Fructose and mannose metabolism - Halorussus gelatinilyticus
KEGG pathway haxz00051
Organism: Halorussus gelatinilyticus (Prokaryotes > Archaea > Methanobacteriota > Halorussus)
The steps and any description are KEGG's general ones. This genome's genes are matched to them by orthology.
Class: Metabolism > Carbohydrate metabolism

GDP-Man biosynthesis, Man => GDP-Man (module M01015, partly present)
1) D-Mannose => D-Mannose 6-phosphate. Reaction R01326. No gene is listed for this step.
2) D-Mannose 6-phosphate <=> D-Mannose 1-phosphate (R01818, EC 5.4.2.8). Catalysed by phosphomannomutase / phosphoglucomutase: glmM (M0R88_07740).
3) D-Mannose 1-phosphate => GDP-mannose. GTP + D-Mannose 1-phosphate <=> Diphosphate + GDP-mannose (R00885, EC 2.7.7.13). Catalysed by mannose-1-phosphate guanylyltransferase: M0R88_07510.

Further reactions
D-Fructose => D-Fructose 6-phosphate. ATP + D-Fructose <=> ADP + D-Fructose 6-phosphate (R00760, EC 2.7.1.4). Catalysed by fructokinase: M0R88_14745.
D-Fructose 1,6-bisphosphate => D-Fructose 6-phosphate. D-Fructose 1,6-bisphosphate + H2O <=> D-Fructose 6-phosphate + Orthophosphate (R00762, EC 3.1.3.11). Catalysed by fructose-1,6-bisphosphatase I: M0R88_16875.
D-Fructose 1,6-bisphosphate <=> D-Glyceraldehyde 3-phosphate. D-Fructose 1,6-bisphosphate <=> Glycerone phosphate + D-Glyceraldehyde 3-phosphate (R01068, EC 4.1.2.13). Catalysed by fructose-bisphosphate aldolase, class I: M0R88_16870; fructose-bisphosphate aldolase / 2-amino-3,7-dideoxy-D-threo-hept-6-ulosonate synthase: M0R88_11525.
D-Glyceraldehyde 3-phosphate <=> Glycerone phosphate (R01015, EC 5.3.1.1). Catalysed by triosephosphate isomerase (TIM): tpiA (M0R88_16265).
D-Fructose 1-phosphate <=> Glycerone phosphate + D-Glyceraldehyde (R02568, EC 4.1.2.13). Catalysed by fructose-bisphosphate aldolase, class I: M0R88_16870; fructose-bisphosphate aldolase / 2-amino-3,7-dideoxy-D-threo-hept-6-ulosonate synthase: M0R88_11525.
D-Fructose 1-phosphate => D-Fructose 1,6-bisphosphate. ATP + D-Fructose 1-phosphate <=> ADP + D-Fructose 1,6-bisphosphate (R13203, EC 2.7.1.56). Catalysed by 1-phosphofructokinase: M0R88_03615.
D-Fructose => D-Fructose 1-phosphate. Protein N(pi)-phospho-L-histidine + D-Fructose <=> Protein histidine + D-Fructose 1-phosphate (R03232, EC 2.7.1.202). Catalysed by fructose PTS system EIIA component: M0R88_03605; fructose PTS system EIIB component: M0R88_03590; fructose PTS system EIIBC or EIIC component: M0R88_03610.
D-Sorbitol <=> D-Fructose. D-Sorbitol + NAD+ <=> D-Fructose + NADH + H+ (R00875, EC 1.1.1.14). Catalysed by L-iditol 2-dehydrogenase: M0R88_14675.
